DUMP biosynthesis in Legionella oakridgensis ATCC 33761 = DSM 21215

Class: Pyrimidine metabolism. Proteins placed by automatic annotation (unreviewed entries).

Sub-pathway: dUMP from dCTP (dUTP route)
Step 1 of 2: dCTP deaminase (EC 3.5.4.13). Genes: dcd (Loa_00111, W0BAQ0)
  dCTP + H2O + H(+) = dUTP + NH4(+) [RHEA:22680]
